CTP biosynthesis via de novo pathway in Duganella fentianensis

Class: Pyrimidine metabolism. Proteins placed by automatic annotation (unreviewed entries).

Sub-pathway: UDP from UMP (UMPK route)
Step 1 of 1: UMP kinase (EC 2.7.4.22). Genes: pyrH (GTP23_10920, A0A845HX37)
  UMP + ATP = UDP + ADP [RHEA:24400]

Sub-pathway: CTP from UDP
Step 2 of 2: CTP synthase (glutamine hydrolyzing) (EC 6.3.4.2). Genes: pyrG (GTP23_04490, A0A845HTM6)
  UTP + L-glutamine + ATP + H2O = CTP + L-glutamate + ADP + phosphate + 2 H(+) [RHEA:26426]
  UTP + NH4(+) + ATP = CTP + ADP + phosphate + 2 H(+) [RHEA:16597]
  L-glutamine + H2O = L-glutamate + NH4(+) [RHEA:15889]
